Regulon: GRMZM2G016150 targets
Species: Zea mays
Database: PlantRegMap
Family: bZIP
Method: promoter scan with the factor's binding motif, no further support

Genes with the motif in their promoter (715):
GRMZM2G087222, GRMZM2G177508, GRMZM2G351577, AC226248.1_FG002, GRMZM2G008032, GRMZM2G333478, GRMZM2G138450, GRMZM2G034727, GRMZM5G870959, GRMZM2G160231, AC212451.4_FG009, AC191069.3_FG004, GRMZM2G089619, GRMZM2G008122, GRMZM2G152616, GRMZM2G179737, GRMZM2G041312, GRMZM2G422061, GRMZM2G172132, GRMZM2G508335, GRMZM2G338259, GRMZM2G082131, GRMZM2G155546, GRMZM2G414563, GRMZM2G157210,
GRMZM2G034025, GRMZM2G066885, GRMZM2G057131, GRMZM2G161377, GRMZM2G459841, GRMZM2G032337, AC209819.3_FG006, GRMZM5G826767, GRMZM2G047713, GRMZM2G136859, GRMZM2G054233, GRMZM2G142859, AC217814.2_FG006, AC207767.2_FG001, GRMZM2G016819, GRMZM2G357081, GRMZM2G369481, GRMZM2G156857, GRMZM2G044884, GRMZM2G081032, AC226552.2_FG001, GRMZM2G362470, GRMZM2G133275, AC200234.3_FG006, GRMZM2G096422,
GRMZM2G044553, GRMZM2G064885, GRMZM2G013463, GRMZM2G068244, AC209819.3_FG007, GRMZM2G004617, GRMZM5G898668, GRMZM2G364988, GRMZM2G129674, GRMZM2G065908, GRMZM2G130987, GRMZM2G144372, GRMZM2G368890, GRMZM2G033236, GRMZM2G083408, GRMZM2G166345, GRMZM2G050177, GRMZM2G703651, AC210302.3_FG004, GRMZM2G056884, GRMZM2G043115, GRMZM2G013538, GRMZM2G445338, AC204325.3_FG003, GRMZM2G103179,
GRMZM2G397785, GRMZM5G877647, GRMZM2G147046, GRMZM2G700969, GRMZM2G013191, GRMZM2G702490, GRMZM2G165011, GRMZM2G138265, GRMZM2G134066, GRMZM2G047867, GRMZM5G898269, GRMZM2G165921, GRMZM2G128114, AC205615.4_FG002, GRMZM2G122793, GRMZM2G135608, GRMZM2G305406, GRMZM2G042343, GRMZM2G096395, GRMZM2G148333, GRMZM2G411289, GRMZM2G104199, GRMZM2G000823, GRMZM2G123732, GRMZM2G034079,
GRMZM2G468439, GRMZM2G140991, GRMZM2G104078, GRMZM2G356452, GRMZM2G151977, GRMZM2G077293, GRMZM2G703444, GRMZM2G139952, GRMZM2G374336, GRMZM2G412760, GRMZM2G408038, GRMZM2G025190, GRMZM2G093217, GRMZM2G083783, GRMZM2G132929, GRMZM2G017730, GRMZM2G136567, GRMZM2G033694, GRMZM2G363801, GRMZM2G136538, GRMZM2G589713, GRMZM2G438803, GRMZM2G167998, GRMZM2G006745, GRMZM2G139710,
GRMZM2G140094, AC211887.3_FG004, GRMZM2G025294, GRMZM2G096824, AC193606.2_FG005, GRMZM2G430995, GRMZM2G145595, GRMZM2G563726, GRMZM2G010238, GRMZM2G161302, GRMZM2G029519, GRMZM2G006894, GRMZM2G114137, GRMZM2G144071, GRMZM2G146847, GRMZM2G122003, GRMZM2G171068, AC210013.4_FG016, GRMZM2G017047, GRMZM2G047875, GRMZM2G039505, AC202549.3_FG008, GRMZM2G071163, GRMZM2G150248, GRMZM2G123595,
GRMZM2G168886, GRMZM2G054481, GRMZM2G120619, GRMZM2G171961, GRMZM2G109873, AC191050.3_FG003, GRMZM2G038301, GRMZM2G039443, GRMZM2G700976, GRMZM2G108981, GRMZM2G329901, GRMZM2G117507, GRMZM2G166646, AC193754.3_FG005, GRMZM2G501099, GRMZM2G152553, GRMZM2G179143, GRMZM2G104310, GRMZM2G382427, GRMZM2G462261, GRMZM2G135803, GRMZM2G100118, GRMZM2G147942, GRMZM2G016727, GRMZM2G301536,
GRMZM2G054870, GRMZM2G033089, GRMZM2G121302, GRMZM2G091995, GRMZM2G160609, GRMZM5G872141, GRMZM2G020492, GRMZM2G377161, GRMZM2G062574, GRMZM2G039396, GRMZM2G340656, GRMZM2G113480, GRMZM2G051958, GRMZM2G320117, GRMZM2G063492, GRMZM2G089596, GRMZM2G163323, GRMZM2G117482, GRMZM2G159013, GRMZM2G111324, GRMZM2G304362, GRMZM5G818812, GRMZM2G457211, GRMZM2G333045, GRMZM2G700957,
GRMZM2G048672, GRMZM2G702522, GRMZM2G167126, GRMZM2G462481, GRMZM2G303536, GRMZM2G005052, GRMZM2G037591, GRMZM2G031177, GRMZM2G337815, GRMZM2G381138, GRMZM2G086464, GRMZM2G154414, GRMZM2G374203, GRMZM2G068443, GRMZM2G161335, GRMZM2G417594, GRMZM2G102786, GRMZM2G094028, GRMZM2G156904, GRMZM2G400718, GRMZM5G813937, GRMZM5G888945, GRMZM2G050076, GRMZM2G376918, GRMZM2G434445,
AC206952.3_FG001, GRMZM2G475017, GRMZM2G177914, GRMZM2G047971, GRMZM5G894156, GRMZM2G092588, GRMZM2G060800, GRMZM2G093789, GRMZM2G153292, GRMZM5G863645, GRMZM2G122284, GRMZM2G181470, pco097024a, GRMZM2G127115, GRMZM5G885029, AC194839.3_FG001, GRMZM2G134749, GRMZM2G030038, AF546187.1_FG001, GRMZM5G874545, GRMZM2G071987, GRMZM2G321153, GRMZM2G489573, GRMZM2G062555, GRMZM2G018941,
GRMZM2G136341, GRMZM2G020366, GRMZM2G152523, GRMZM2G129453, GRMZM2G134149, GRMZM2G390223, GRMZM2G015033, GRMZM5G808494, GRMZM2G012397, GRMZM2G106479, GRMZM2G100043, GRMZM2G078933, GRMZM2G160752, GRMZM2G169376, GRMZM2G136563, GRMZM2G404121, GRMZM2G513222, GRMZM2G132958, GRMZM2G090435, GRMZM2G130167, GRMZM2G461447, GRMZM2G088132, GRMZM2G361535, AC209858.4_FG004, GRMZM2G129218,
GRMZM2G396049, GRMZM2G148014, GRMZM2G347995, AC194942.3_FG001, GRMZM2G178942, MIR395f, GRMZM2G053027, GRMZM2G441029, GRMZM2G175258, GRMZM2G082296, GRMZM2G155873, GRMZM2G043484, GRMZM2G026724, GRMZM2G391741, AC216229.3_FG002, GRMZM2G103662, GRMZM2G070978, GRMZM2G154648, GRMZM2G363552, GRMZM2G166644, GRMZM2G467370, GRMZM2G151549, GRMZM2G459000, GRMZM2G002119, GRMZM6G741620,
GRMZM2G178074, GRMZM5G800835, GRMZM2G171426, GRMZM2G057508, GRMZM2G030731, GRMZM2G163975, GRMZM2G180639, GRMZM2G147629, GRMZM2G163304, GRMZM2G381453, GRMZM2G147271, GRMZM2G009163, GRMZM2G387227, GRMZM5G818232, GRMZM2G131321, GRMZM2G025671, GRMZM2G060011, GRMZM2G104795, GRMZM2G105755, GRMZM2G379546, GRMZM2G053890, GRMZM2G168849, GRMZM2G001668, GRMZM2G138423, AC201995.4_FG001,
GRMZM2G127598, GRMZM2G106190, GRMZM2G108285, GRMZM2G175661, GRMZM2G091235, GRMZM2G043489, GRMZM2G091285, GRMZM2G037265, GRMZM2G019501, GRMZM2G167422, GRMZM2G071959, GRMZM2G402797, GRMZM2G384327, GRMZM2G326825, GRMZM2G325038, GRMZM2G046313, GRMZM2G133396, GRMZM2G027107, GRMZM2G358076, GRMZM2G060742, GRMZM2G172410, GRMZM2G178321, GRMZM5G896731, GRMZM2G110309, GRMZM2G472167,
GRMZM2G127665, GRMZM2G171444, GRMZM2G170047, GRMZM5G896832, GRMZM5G896260, GRMZM2G582893, GRMZM2G001816, AC204711.3_FG002, PER42, GRMZM2G135317, AC234164.1_FG003, GRMZM2G060344, GRMZM2G112782, GRMZM2G180691, GRMZM2G089995, GRMZM2G068519, GRMZM2G431850, GRMZM2G405071, GRMZM2G178169, AC198995.3_FG003, GRMZM2G116053, GRMZM2G053642, GRMZM2G169087, GRMZM2G054227, GRMZM2G066290,
GRMZM2G111846, AC217887.3_FG001, GRMZM2G411771, MIR395g, GRMZM2G058310, GRMZM2G472696, GRMZM2G039976, GRMZM2G480809, GRMZM2G151955, AC200627.3_FG005, GRMZM2G045084, GRMZM2G144173, GRMZM2G322817, GRMZM2G107665, GRMZM2G447657, GRMZM2G150337, GRMZM2G102490, GRMZM2G049091, GRMZM2G101350, GRMZM2G131577, GRMZM2G132531, GRMZM5G848520, GRMZM2G338493, GRMZM2G159678, GRMZM2G006676,
GRMZM2G065245, GRMZM2G355752, GRMZM2G063717, GRMZM2G147716, AC185276.2_FG006, GRMZM2G047763, GRMZM2G089159, GRMZM2G105901, GRMZM2G361659, GRMZM2G020244, GRMZM2G040511, GRMZM2G068239, GRMZM2G086856, GRMZM2G168428, AC209987.4_FG002, GRMZM2G007928, GRMZM2G145709, AC216869.3_FG001, GRMZM2G141940, GRMZM2G126774, GRMZM2G321940, GRMZM2G122481, GRMZM2G178852, GRMZM2G471904, GRMZM2G064107,
GRMZM2G093855, GRMZM2G407273, GRMZM2G061830, GRMZM2G004352, GRMZM2G032225, GRMZM2G011731, GRMZM2G180782, GRMZM2G097659, GRMZM2G353125, GRMZM5G897926, GRMZM2G163939, GRMZM2G001508, GRMZM2G545891, GRMZM2G374213, GRMZM2G420108, GRMZM2G429955, GRMZM2G571253, GRMZM2G023289, GRMZM2G101480, GRMZM2G135175, GRMZM2G087924, GRMZM2G080521, GRMZM2G111975, GRMZM2G108976, GRMZM2G398533,
GRMZM2G389625, GRMZM2G417336, GRMZM2G044273, GRMZM2G105863, GRMZM2G396076, GRMZM2G161566, GRMZM5G875502, GRMZM2G322986, GRMZM2G380605, GRMZM2G072493, GRMZM5G840726, GRMZM2G087608, GRMZM2G135536, GRMZM2G062499, GRMZM2G022206, GRMZM2G048567, GRMZM2G353343, AC207628.4_FG002, GRMZM2G058765, GRMZM2G319074, AC206285.3_FG005, GRMZM2G428119, GRMZM2G488346, GRMZM5G897546, GRMZM2G055054,
GRMZM2G356938, GRMZM2G084046, GRMZM2G466993, GRMZM2G080825, AC225555.3_FG005, GRMZM5G832175, GRMZM2G012479, GRMZM2G159636, GRMZM2G095631, GRMZM2G338691, GRMZM2G110057, GRMZM2G015368, GRMZM2G149480, AC207188.3_FG002, GRMZM2G169654, GRMZM2G090563, GRMZM2G030402, GRMZM2G057766, GRMZM2G148807, GRMZM2G019236, GRMZM2G051764, GRMZM2G027640, GRMZM2G304091, AC206184.4_FG002, GRMZM2G140721,
GRMZM2G039362, GRMZM2G022979, GRMZM2G024733, GRMZM2G123119, GRMZM2G304235, GRMZM2G088427, GRMZM2G164141, GRMZM2G444819, AC214523.3_FG002, MIR398b, GRMZM2G179984, GRMZM2G090736, GRMZM2G139805, GRMZM2G141760, GRMZM2G066500, GRMZM2G010933, AC191401.3_FG013, AC210731.3_FG002, GRMZM2G134957, GRMZM2G345717, GRMZM2G030902, GRMZM2G701605, GRMZM2G081953, GRMZM2G135703, GRMZM2G410152,
GRMZM2G130232, GRMZM2G001221, GRMZM2G056627, GRMZM5G861196, MIR167a, GRMZM2G001713, ct2, GRMZM5G871542, AC186408.5_FG005, GRMZM5G859316, GRMZM2G092609, GRMZM2G434500, GRMZM2G018416, GRMZM2G055652, opr2, GRMZM2G146514, AC204621.4_FG006, GRMZM2G013790, GRMZM2G063575, GRMZM2G364982, GRMZM2G478701, GRMZM2G041310, GRMZM2G560444, GRMZM2G070784, GRMZM2G311187,
GRMZM5G840002, GRMZM2G162768, GRMZM2G165535, GRMZM2G101938, GRMZM5G809335, GRMZM2G702699, GRMZM2G317451, GRMZM2G043737, GRMZM2G004408, GRMZM2G366383, GRMZM2G138964, GRMZM2G140590, GRMZM2G133958, GRMZM5G862757, GRMZM2G702166, GRMZM2G124396, GRMZM2G041955, GRMZM2G068350, GRMZM2G063328, pho1, AC194719.3_FG002, GRMZM5G824333, GRMZM2G337701, GRMZM2G130314, GRMZM2G123820,
AC206610.4_FG004, GRMZM2G357595, GRMZM2G094705, GRMZM2G114634, GRMZM2G065076, GRMZM2G108509, GRMZM2G149265, GRMZM2G043857, GRMZM2G041388, AC191622.3_FG005, GRMZM2G011951, GRMZM2G311665, GRMZM2G005350, GRMZM2G418689, GRMZM2G041697, AC233955.1_FG009, GRMZM2G142802, GRMZM2G383833, GRMZM2G097129, GRMZM2G133919, GRMZM2G535148, GRMZM2G022310, GRMZM2G177947, GRMZM2G070831, GRMZM2G080390,
GRMZM2G380414, GRMZM2G702697, GRMZM2G066440, GRMZM2G340139, GRMZM2G177721, GRMZM2G026452, GRMZM2G104549, GRMZM2G181491, GRMZM2G061684, GRMZM6G995474, GRMZM2G441687, GRMZM2G110000, GRMZM2G392040, GRMZM2G138475, GRMZM2G055125, GRMZM2G029716, GRMZM2G335052, GRMZM2G701024, GRMZM5G813651, GRMZM2G119219, GRMZM2G153823, AC214139.3_FG008, GRMZM2G115825, GRMZM2G136998, GRMZM2G159145,
GRMZM2G127426, GRMZM2G029292, GRMZM2G148908, GRMZM2G105750, GRMZM2G174481, GRMZM2G702725, GRMZM2G068657, GRMZM2G393301, GRMZM2G007933, GRMZM2G046321, GRMZM2G117113, GRMZM2G057958, GRMZM2G075245, GRMZM2G046520, AC185500.3_FG001, AC203855.2_FG001, GRMZM2G062811, GRMZM2G167280, GRMZM2G065205, AC208915.3_FG010, GRMZM2G066029, GRMZM2G417070, GRMZM2G703624, GRMZM2G149091, GRMZM2G083301,
z1A1_2, GRMZM2G036905, GRMZM2G060721, GRMZM2G074908, GRMZM2G013357, AC190665.3_FG006, GRMZM2G070780, GRMZM6G192875, GRMZM2G093598, GRMZM2G471051, GRMZM2G138396, GRMZM2G119823, GRMZM2G053384, GRMZM2G472187, GRMZM2G315885, GRMZM2G701192, GRMZM2G438520, GRMZM2G173809, GRMZM2G001191, GRMZM2G112628, GRMZM2G062069, GRMZM2G159752, GRMZM2G099609, GRMZM2G146315, GRMZM2G516421,
GRMZM2G030717, GRMZM2G139700, GRMZM2G017586, GRMZM2G042756, GRMZM2G381267, GRMZM2G349193, GRMZM2G177213, GRMZM2G700968, GRMZM2G352339, GRMZM2G310674, GRMZM2G702468, AC233870.1_FG006, GRMZM2G147721, GRMZM2G546373, GRMZM2G098674, GRMZM2G006943, GRMZM2G071714, GRMZM2G144346, GRMZM2G021299, GRMZM2G172153, GRMZM2G069218, GRMZM2G303426, GRMZM2G106443, GRMZM2G051009, GRMZM2G039113,
GRMZM5G836767, GRMZM2G072300, GRMZM2G054201, GRMZM2G052476, AC197477.3_FG002, GRMZM2G053261, GRMZM2G700192, AC155610.2_FG007, GRMZM2G366020, GRMZM2G374881, GRMZM2G089086, GRMZM2G352066, GRMZM2G090104, GRMZM2G091302, GRMZM2G124974
